Protein lipoylation via endogenous pathway in Pedobacter xixiisoli

Class: Protein modification. Proteins placed by automatic annotation (unreviewed entries).

Sub-pathway: protein N(6)-(lipoyl)lysine from octanoyl-[acyl-carrier-protein]
Step 1 of 2: lipoyl(octanoyl) transferase (EC 2.3.1.181). Genes: lipB (SAMN06297358_3917, A0A286AE72)
  octanoyl-[ACP] + L-lysyl-[protein] = N(6)-octanoyl-L-lysyl-[protein] + holo-[ACP] + H(+) [RHEA:17665]
Step 2 of 2: lipoyl synthase (EC 2.8.1.8). Genes: lipA (SAMN06297358_2823, A0A286A875)
  [[Fe-S] cluster scaffold protein carrying a second [4Fe-4S](2+) cluster] + N(6)-octanoyl-L-lysyl-[protein] + 2 oxidized [2Fe-2S]-[ferredoxin] + 2 S-adenosyl-L-methionine + 4 H(+) = [[Fe-S] cluster scaffold protein] + N(6)-[(R)-dihydrolipoyl]-L-lysyl-[protein] + 4 Fe(3+) + 2 hydrogen sulfide + 2 5'-deoxyadenosine + 2 L-methionine + 2 reduced [2Fe-2S]-[ferredoxin] [RHEA:16585]
